Lipid metabolism > phytosterol biosynthesis > phytosterol C4-demethylation complex > 3-beta hydroxysteroid dehydrogenase component CSD
Panicum hallii, MapMan bin assignment (PLAZA 5.0)

Identifier: 5.5.2.3
Parent bin: Lipid metabolism > phytosterol biosynthesis > phytosterol C4-demethylation complex

Genes assigned to this bin (2):
- Pahal.2G331600
- Pahal.9G435800
